Path2Models BMID000000140689: Aminoacyl-tRNA biosynthesis
Organism: Uncultured termite group 1 bacterium phylotype Rs-D17
25 reactions and 45 genes.
The model assigns no subsystems; reactions are grouped by the KEGG pathway of their KEGG reaction, so a group may be only a fragment of its pathway. Arrows are two-way because the pipeline did not curate directions.

reaction | equation | compartment | EC | gene rule | PMID
MNXR55425_i: 10-Formyltetrahydrofolate:L-methionyl-tRNA N-formyltransferase | (6S)-5,6,7,8-tetrahydrofolate + N-formylmethionyl-tRNA(fMet) <=> 10-formyltetrahydrofolate(2-) + Met-tRNA(Met) | intracellular | 2.1.2.9 | TGRD_010 | -
MNXR48613_i: L-Methionine:tRNAMet ligase (AMP-forming) | H(+) + diphosphate(3-) + AMP + Met-tRNA(Met) <=> ATP + L-methionine zwitterion + tRNA(Met) | intracellular | 6.1.1.10 | TGRD_350 or MetaCyc_GJAD_376_MONOMER | -
MNXR55176_i: L-Cysteine:tRNA(Cys) ligase (AMP-forming) | H(+) + ATP + L-cysteine zwitterion + tRNA(Cys) <=> diphosphate(3-) + AMP + L-cysteinyl-tRNA(Cys) | intracellular | 6.1.1.16 | TGRD_692 or MetaCyc_GJAD_738_MONOMER | -
MNXR48752_i: L-glutamate:tRNA(Glu) ligase (AMP-forming) | ATP + L-glutamate + tRNA(Glu) <=> diphosphate(3-) + AMP + L-glutamyl-tRNA(Glu) | intracellular | 6.1.1.17, 6.1.1.24 | TGRD_542 or MetaCyc_GJAD_580_MONOMER | -
MNXR59559_i: Glu-tRNA(Gln):L-glutamine amido-ligase(ADP-forming) | H2O + ATP + L-glutamine zwitterion + L-glutamyl-tRNA(Glu) <=> 2 H(+) + ADP + L-glutamate + Gln-tRNA(Gln) + phosphate | intracellular | 6.3.5.7 | TGRD_131 or TGRD_132 or TGRD_134 or MetaCyc_GJAD_142_MONOMER or MetaCyc_GJAD_143_MONOMER or MetaCyc_GJAD_145_MONOMER | -
MNXR35885_i: L-Glutamine:tRNA(Gln) ligase (AMP-forming) | H(+) + diphosphate(3-) + AMP + Gln-tRNA(Gln) <=> ATP + L-glutamine zwitterion + tRNA(Gln) | intracellular | 6.1.1.18 | - | -
MNXR36000_i: Asp-tRNA(Asn):L-glutamine amido-ligase (ADP-forming) | H2O + ATP + L-glutamine zwitterion + L-aspartyl-tRNA(Asn) <=> 2 H(+) + ADP + L-glutamate + Asn-tRNA(Asn) + phosphate | intracellular | 6.3.5.6 | TGRD_131 or TGRD_132 or TGRD_134 | -
MNXR48605_i: L-Asparagine:tRNA(Asn) ligase (AMP-forming) | H(+) + diphosphate(3-) + AMP + Asn-tRNA(Asn) <=> L-asparagine zwitterion + ATP + tRNA(Asn) | intracellular | 6.1.1.22 | - | -
MNXR59509_i: L-Glutamate:tRNA(Gln) ligase (AMP-forming) | H(+) + ATP + tRNA(Gln) + L-glutamate <=> diphosphate(3-) + AMP + L-glutamyl-tRNA(Glu) | intracellular | 6.1.1.24 | MetaCyc_GJAD_580_MONOMER | -
MNXR48610_i: L-Isoleucine:tRNA(Ile) ligase (AMP-forming) | H(+) + diphosphate(3-) + AMP + L-isoleucyl-tRNA(Ile) <=> L-isoleucine zwitterion + ATP + tRNA(Ile) | intracellular | 6.1.1.5 | TGRD_617 or MetaCyc_GJAD_661_MONOMER | -
MNXR48609_i: L-Histidine:tRNA(His) ligase (AMP-forming) | H(+) + diphosphate(3-) + AMP + L-histidyl-tRNA(His) <=> L-histidine zwitterion + ATP + tRNA(His) | intracellular | 6.1.1.21 | TGRD_537 or MetaCyc_GJAD_574_MONOMER | -
MNXR48614_i: L-Phenylalanine:tRNA(Ala) ligase (AMP-forming) | H(+) + diphosphate(3-) + AMP + L-phenylalanyl-tRNA(Phe) <=> ATP + tRNA(Phe) + L-phenylalanine | intracellular | 6.1.1.20 | TGRD_295 or TGRD_296 or MetaCyc_GJAD_321_MONOMER or MetaCyc_GJAD_322_MONOMER | -
MNXR48603_i: L-Arginine:tRNA(Arg) ligase (AMP-forming) | 2 H(+) + diphosphate(3-) + AMP + Arg-tRNA(Arg) <=> ATP + L-argininium(1+) + tRNA(Arg) | intracellular | 6.1.1.19 | TGRD_728 or MetaCyc_GJAD_774_MONOMER | -
MNXR48608_i: glycine:tRNA(Gly) ligase (AMP-forming) | H(+) + diphosphate(3-) + AMP + glycyl-tRNA(Gly) <=> glycine + ATP + tRNA(Gly) | intracellular | 6.1.1.14 | TGRD_249 or TGRD_250 | -
MNXR55086_i: L-Aspartate:tRNA(Asp) ligase (AMP-forming) | ATP + L-aspartate(1-) + tRNA(Asp) <=> diphosphate(3-) + AMP + L-aspartyl-tRNA(Asn) | intracellular | 6.1.1.12, 6.1.1.23 | TGRD_335 or MetaCyc_GJAD_361_MONOMER | -
MNXR48615_i: L-Serine:tRNA(Ser) ligase (AMP-forming) | H(+) + diphosphate(3-) + AMP + L-seryl-tRNA(Ser) <=> ATP + L-serine + tRNA(Ser) | intracellular | 6.1.1.11 | TGRD_024 or MetaCyc_GJAD_27_MONOMER | -
MNXR60695_i: L-serine:tRNASec ligase (AMP-forming) | H(+) + ATP + L-serine + tRNA(Sec) <=> diphosphate(3-) + AMP + L-seryl-tRNA(Sec) | intracellular | 6.1.1.11 | TGRD_024 or MetaCyc_GJAD_27_MONOMER | -
MNXR50045_i: L-Valine:tRNAVal ligase (AMP-forming) | H(+) + diphosphate(3-) + AMP + L-valyl-tRNA(Val) <=> L-valine zwitterion + ATP + tRNA(Val) | intracellular | 6.1.1.9 | TGRD_555 or MetaCyc_GJAD_596_MONOMER | -
MNXR39686_i: L-Alanine:tRNA(Ala) ligase (AMP-forming) | H(+) + diphosphate(3-) + AMP + Ala-tRNA(Ala) <=> ATP + L-alanine zwitterion + tRNA(Ala) | intracellular | 6.1.1.7 | TGRD_042 or MetaCyc_GJAD_45_MONOMER | -
MNXR55679_i: L-Lysine:tRNALys ligase (AMP-forming) | H(+) + ATP + L-lysinium(1+) + MNXM95609 <=> diphosphate(3-) + AMP + L-lysyl-tRNA(Lys) | intracellular | 6.1.1.6 | TGRD_648 or MetaCyc_GJAD_692_MONOMER | -
MNXR48611_i: L-Leucine:tRNA(Leu) ligase (AMP-forming) | H(+) + diphosphate(3-) + AMP + Leu-tRNA(Leu) <=> L-leucine zwitterion + ATP + tRNA(Leu) | intracellular | 6.1.1.4 | TGRD_328 or MetaCyc_GJAD_354_MONOMER | -
MNXR48616_i: L-Threonine:tRNA(Thr) ligase (AMP-forming) | H(+) + diphosphate(3-) + AMP + L-threonyl-tRNA(Thr) <=> L-threonine zwitterion + ATP + tRNA(Thr) | intracellular | 6.1.1.3 | TGRD_251 or MetaCyc_GJAD_273_MONOMER | -
MNXR48617_i: L-Tryptophan -tRNA(Trp) ligase (AMP-forming) | H(+) + diphosphate(3-) + AMP + L-tryptophyl-tRNA(Trp) <=> ATP + tRNA(Trp) + L-tryptophan zwitterion | intracellular | 6.1.1.2 | TGRD_299 or MetaCyc_GJAD_325_MONOMER | -
MNXR39679_i: L-Tyrosine:tRNA(Tyr) ligase (AMP-forming) | H(+) + diphosphate(3-) + AMP + L-tyrosyl-tRNA(Tyr) <=> ATP + L-tyrosine zwitterion + tRNA(Tyr) | intracellular | 6.1.1.1 | TGRD_309 or MetaCyc_GJAD_335_MONOMER | -
MNXR39691_i: L-proline:tRNA(Pro) ligase (AMP-forming) | H(+) + diphosphate(3-) + AMP + L-prolyl-tRNA(Pro) <=> L-proline + ATP + tRNA(Pro) | intracellular | 6.1.1.15 | TGRD_412 or MetaCyc_GJAD_441_MONOMER | -